L-methionine biosynthesis via salvage pathway in Acholeplasma brassicae

Class: Amino-acid biosynthesis. Proteins placed by automatic annotation (unreviewed entries).

Other members. Genes: pfs (BN85313150, U4KPP2)
